Central Metabolism in Geodermatophilus nigrescens DSM 45408
Subsystem of EMBL GEMs Geodermatophilus nigrescens DSM 45408, a genome-scale metabolic model of Geodermatophilus nigrescens DSM 45408. It holds 7 reactions and 11 genes.
The model file names no subsystems; reactions are grouped by the subsystem or pathway that their identifiers have in BiGG, VMH, KEGG or MetaCyc, so a group may be only a fragment of its pathway.

1. Gamma-hydroxybutyrate dehydrogenase (NADPH) (GHBDHy), EC 1.1.1.-, 1.1.1.
   H+ + NADPH + Succinic semialdehyde ⇌ Gamma-hydroxybutyrate + NADP+  (cytosol)
   Genes: WP_073420092.1

2. 3-oxoacid CoA-transferase (Succinyl-CoA: 4-hydroxybutanoate) (OCOAT3r)
   Gamma-hydroxybutyrate + Succinyl-CoA ⇌ Succinate + 4-Hydroxybutanoyl-CoA  (cytosol)

3. Fumarate reductase / succinate dehydrogenase (irreversible) (periplasmic, membrane potential dissipating) (FRD2rpp)
   Menaquinone 8 [cytosol] + Succinate [cytosol] + 2 H+ [periplasm] → Fumarate [cytosol] + 2 H+ [cytosol] + Menaquinol 8 [cytosol]
   Genes: WP_073418733.1 and WP_073418734.1 and WP_073419547.1

4. Isobutyryl-CoA mutase (IBTMr), EC 5.4.99.13
   Butanoyl-CoA ⇌ Isobutyryl-CoA  (cytosol)
   Genes: WP_073421448.1 and WP_073421715.1

5. Inositol 2-dehydrogenase (INS2D), EC 1.1.1.18
   Myo-Inositol + NAD+ → H+ + NADH + 2-Inosose  (cytosol)
   Genes: WP_073419517.1 or WP_073419731.1

6. 3-oxoacid CoA-transferase (Succinyl-CoA: acetoacetate) (OCOAT1), EC 2.8.3.5
   Acetoacetate + Succinyl-CoA → Acetoacetyl-CoA + Succinate  (cytosol)
   Genes: WP_073421524.1 and WP_083628798.1

7. Vinylacetyl-CoA Delta-isomerase (VACOAI), EC 5.3.3.3
   Vinylacetyl-CoA ⇌ Crotonoyl-CoA  (cytosol)
   Genes: WP_073420919.1